L-tryptophan biosynthesis in Streptomyces paludis

Class: Amino-acid biosynthesis. Proteins placed by automatic annotation (unreviewed entries).

Sub-pathway: L-tryptophan from chorismate
Step 1 of 5: anthranilate synthase (EC 4.1.3.27). Genes: trpE (DVK44_06135, A0A345HKW5)
  chorismate + L-glutamine = anthranilate + pyruvate + L-glutamate + H(+) [RHEA:21732]
Step 2 of 5: anthranilate phosphoribosyltransferase (EC 2.4.2.18). Genes: trpD (DVK44_06645, A0A345HL49)
  N-(5-phospho-beta-D-ribosyl)anthranilate + diphosphate = 5-phospho-alpha-D-ribose 1-diphosphate + anthranilate [RHEA:11768]
Step 3 of 5: phosphoribosylanthranilate isomerase (EC 5.3.1.24); 1-(5-phosphoribosyl)-5-[(5-phosphoribosylamino)methylideneamino]imidazole-4-carboxamide isomerase (EC 5.3.1.16). Genes: priA (DVK44_06165, A0A345I0C3)
  N-(5-phospho-beta-D-ribosyl)anthranilate = 1-(2-carboxyphenylamino)-1-deoxy-D-ribulose 5-phosphate [RHEA:21540]
  1-(5-phospho-beta-D-ribosyl)-5-[(5-phospho-beta-D-ribosylamino)methylideneamino]imidazole-4-carboxamide = 5-[(5-phospho-1-deoxy-D-ribulos-1-ylimino)methylamino]-1-(5-phospho-beta-D-ribosyl)imidazole-4-carboxamide [RHEA:15469]
Step 4 of 5: indole-3-glycerol-phosphate synthase (EC 4.1.1.48). Genes: trpC (DVK44_06110, A0A345HKW1)
  1-(2-carboxyphenylamino)-1-deoxy-D-ribulose 5-phosphate + H(+) = (1S,2R)-1-C-(indol-3-yl)glycerol 3-phosphate + CO2 + H2O [RHEA:23476]
Step 5 of 5: tryptophan synthase (EC 4.2.1.20). Genes: trpA (DVK44_06095, A0A345HKV8), trpB (DVK44_06100, A0A345HKV9)
  (1S,2R)-1-C-(indol-3-yl)glycerol 3-phosphate + L-serine = D-glyceraldehyde 3-phosphate + L-tryptophan + H2O [RHEA:10532]
